L-phenylalanine degradation in Actinoalloteichus hoggarensis

Class: Amino-acid degradation. Proteins placed by automatic annotation (unreviewed entries).

Other members. Genes: AHOG_00525 (A0A221VW98)
